D-tagatose 6-phosphate degradation in Streptobacillus moniliformis DSM 12112

Class: Carbohydrate metabolism. Proteins placed by automatic annotation (unreviewed entries).

Sub-pathway: D-glyceraldehyde 3-phosphate and glycerone phosphate from D-tagatose 6-phosphate
Step 2 of 2: tagatose-bisphosphate aldolase (EC 4.1.2.40). Genes: Smon_0139 (D1AWF5)
  D-tagatofuranose 1,6-bisphosphate = D-glyceraldehyde 3-phosphate + dihydroxyacetone phosphate [RHEA:22948]
